AMP biosynthesis via de novo pathway in Nesterenkonia sedimenti

Class: Purine metabolism. Proteins placed by automatic annotation (unreviewed entries).

Sub-pathway: AMP from IMP
Step 1 of 2: adenylosuccinate synthase (EC 6.3.4.4). Genes: purA (HGQ17_05185, A0A7X8YDQ3)
  IMP + L-aspartate + GTP = N(6)-(1,2-dicarboxyethyl)-AMP + GDP + phosphate + 2 H(+) [RHEA:15753]
